Carbohydrate-active enzymes of one genome, by CAZy family (locus or protein name [GenBank protein]).
Glycoside Hydrolases (GH) in 44 proteins; GlycosylTransferases (GT) in 41 proteins; Polysaccharide Lyases (PL) in 9 proteins; Carbohydrate Esterases (CE) in 3 proteins; Auxiliary Activitys (AA) in 2 proteins; Carbohydrate-Binding Modules (CBM) in 19 proteins

GH1 (3): LMH68_017420 [XNS95884.1]; LMH68_016060 (AscB) [XNS95633.1]; LMH68_016000 [XNS95624.1]
GH2 (2): LMH68_011355 (EbgA) [XNS92620.1]; LMH68_011355 (EbgA) [XNS92620.1]
GH3 (1): LMH68_005215 (NagZ) [XNS94260.1]
GH9 (1): LMH68_010900 [XNS92536.1]
GH13 (6): LMH68_007890 [XNS92027.1]; LMH68_022425 [XNS95356.1]; LMH68_011625 (TreC) [XNS92673.1]; LMH68_011625 (TreC) [XNS92673.1]; LMH68_022845 [XNS95436.1]; LMH68_015715 [XNS95567.1]
GH18 (1): LMH68_022170 [XNS95310.1]
GH18+CBM5 (1): LMH68_017230 [XNS95849.1]
GH18+CBM5+CBM73 (1): LMH68_001025 [XNS93500.1]
GH20 (3): LMH68_016500 [XNS95715.1]; LMH68_004080 [XNS94070.1]; LMH68_010890 [XNS92534.1]
GH23 (5): LMH68_011235 [XNS92598.1]; LMH68_005155 [XNS94248.1]; LMH68_004625 (MltF) [XNS94154.1]; LMH68_010175 (MltC) [XNS92408.1]; LMH68_005185 (SltY) [XNS94254.1]
GH23+CBM50+CBM50+CBM50 (1): LMH68_011845 [XNS92716.1]
GH24 (2): LMH68_014585 [XNS93227.1]; LMH68_014585 [XNS93227.1]
GH32 (1): LMH68_017735 [XNS95943.1]
GH38 (1): LMH68_021585 (MngB) [XNS95206.1]
GH63 (1): LMH68_011330 (YgjK) [XNS92615.1]
GH73 (2): LMH68_003870 (FlgJ) [XNS94028.1]; LMH68_003870 (FlgJ) [XNS94028.1]
GH77 (1): LMH68_015585 (MalQ) [XNS95542.1]
GH94 (3): LMH68_010885 [XNS92533.1]; LMH68_010885 [XNS92533.1]; LMH68_017430 [XNS95886.1]
GH102 (2): LMH68_004530 (MltA) [XNS94137.1]; LMH68_004530 (MltA) [XNS94137.1]
GH103 (1): LMH68_012405 [XNS92824.1]
GH116 (1): LMH68_017440 [XNS95888.1]
GHnc (7): LMH68_019280 [XNS94788.1]; LMH68_022890 [XNS96294.1]; LMH68_022865 [XNS96352.1]; LMH68_010640 [XNS92486.1]; LMH68_010640 [XNS92486.1]; LMH68_000325 [XNS93369.1]; LMH68_000325 [XNS93369.1]
GT1 (2): LMH68_005925 [XNS94392.1]; LMH68_005925 [XNS94392.1]
GT2 (15): LMH68_015875 [XNS95599.1]; LMH68_013560 [XNS93039.1]; LMH68_002100 [XNS93695.1]; LMH68_007055 [XNS94581.1]; LMH68_006935 [XNS94563.1]; LMH68_007060 [XNS94582.1]; LMH68_007060 [XNS94582.1]; LMH68_003225 [XNS93909.1]; LMH68_003225 [XNS93909.1]; LMH68_004010 [XNS94056.1]; LMH68_004010 [XNS94056.1]; LMH68_006905 [XNS94557.1]; LMH68_000605 [XNS93423.1]; LMH68_006940 [XNS94564.1]; LMH68_007185 [XNS94606.1]
GT4 (12): LMH68_003230 [XNS93910.1]; LMH68_000575 [XNS93417.1]; LMH68_007045 [XNS94579.1]; LMH68_006920 [XNS94560.1]; LMH68_007025 [XNS94576.1]; LMH68_007025 [XNS94576.1]; LMH68_006910 [XNS94558.1]; LMH68_006910 [XNS94558.1]; LMH68_000600 [XNS93422.1]; LMH68_017830 [XNS95962.1]; LMH68_006900 [XNS94556.1]; LMH68_007175 [XNS94604.1]
GT5 (1): LMH68_013315 (GlgA) [XNS92992.1]
GT9 (1): LMH68_007205 [XNS94610.1]
GT19 (1): LMH68_011800 (LpxB) [XNS92707.1]
GT25 (2): LMH68_007215 [XNS94612.1]; LMH68_007170 [XNS94603.1]
GT28 (1): LMH68_005600 (MurG) [XNS94677.1]
GT30 (1): LMH68_007195 (WaaA) [XNS94608.1]
GT32 (1): LMH68_006925 [XNS94561.1]
GT35 (1): LMH68_015590 [XNS95543.1]
GT51 (2): LMH68_010820 (MrcB) [XNS92520.1]; LMH68_009320 [XNS92267.1]
GT119 (3): LMH68_005605 (FtsW) [XNS94332.1]; LMH68_004375 (RodA) [XNS94108.1]; LMH68_004375 (RodA) [XNS94108.1]
GT121 (2): LMH68_000580 [XNS93418.1]; LMH68_007165 [XNS94602.1]
GT122 (1): LMH68_006915 [XNS94559.1]
GTnc (2): LMH68_000590 [XNS93420.1]; LMH68_020910 [XNS95095.1]
PL6 (2): LMH68_014385 [XNS93190.1]; LMH68_014385 [XNS93190.1]
PL7 (4): LMH68_014330 [XNS93179.1]; LMH68_014330 [XNS93179.1]; LMH68_004685 [XNS94164.1]; LMH68_004685 [XNS94164.1]
PL7+PL7 (1): LMH68_014310 [XNS93175.1]
PL15 (1): LMH68_001040 [XNS93503.1]
PL17 (2): LMH68_014250 [XNS93166.1]; LMH68_014255 [XNS93167.1]
PL38 (1): LMH68_014370 (fragment) [XNS93187.1]
CE4 (1): LMH68_017560 (PuuE) [XNS95911.1]
CE9 (1): LMH68_012180 (NagA) [XNS92783.1]
CE11 (1): LMH68_005575 (LpxC) [XNS94328.1]
AA10+CBM5 (1): LMH68_001255 [XNS94736.1]
AA10+CBM73 (2): LMH68_018735 (GbpA) [XNS96121.1]; LMH68_018735 (GbpA) [XNS96121.1]
CBM5+GH18+CBM5 (1): LMH68_021850 [XNS95255.1]
CBM5+GH19 (1): LMH68_004785 [XNS94183.1]
CBM32+PL7 (1): LMH68_014315 [XNS93176.1]
CBM41+CBM48+GH13 (2): LMH68_015720 (PulA) [XNS95568.1]; LMH68_015720 (PulA) [XNS95568.1]
CBM48+GH13 (3): LMH68_015740 (GlgX) [XNS95572.1]; LMH68_015580 (GlgB) [XNS95541.1]; LMH68_015580 (GlgB) [XNS95541.1]
CBM50 (6): LMH68_010515 (NlpD) [XNS92473.1]; LMH68_008155 [XNS92078.1]; LMH68_022810 [XNS95429.1]; LMH68_022810 [XNS95429.1]; LMH68_015140 [XNS95462.1]; LMH68_015140 [XNS95462.1]
CBM50+CBM50 (1): LMH68_006635 [XNS94520.1]
CBMnc (1): LMH68_022815 [XNS95430.1]

The entry described above is Vibrio sp. F13 10N.222.55.B3.